XMP biosynthesis via de novo pathway in Corynebacterium resistens DSM 45100

Class: Purine metabolism. Proteins placed by automatic annotation (unreviewed entries).

Sub-pathway: XMP from IMP
Step 1 of 1: IMP dehydrogenase (EC 1.1.1.205). Genes: guaB1 (CRES_1815, F8E1V4)
  IMP + NAD(+) + H2O = XMP + NADH + H(+) [RHEA:11708]
